Pectin biosynthesis in Mucuna pruriens

Class: Glycan metabolism. Proteins placed by automatic annotation (unreviewed entries).

Other members. Genes: GAUT12 (CR513_62296, A0A371E0S4), GAUT15 (CR513_61262, A0A371E3K8), GAUT3 (CR513_60780, A0A371E4R9), GAUT1 (CR513_59431, A0A371E892), GAUT11 (CR513_56657, A0A371EFB8), GAUT7 (CR513_55919, A0A371EHG3), GAUT6 (CR513_55687, A0A371EHX0), GAUT8 (CR513_54072, A0A371EM06), GAUT4 (CR513_50884, A0A371EV58), GAUT12 (CR513_48445, A0A371F1F3), GAUT9 (CR513_37397, A0A371FU49), GAUT14 (CR513_36545, A0A371FWI3), GAUT6 (CR513_34070, A0A371G2N1), GAUT1 (CR513_26661, A0A371GLI4), GAUT14 (CR513_26136, A0A371GMK7), GAUT10 (CR513_23422, A0A371GUH5), GAUT8 (CR513_16807, A0A371HB73), GAUT4 (CR513_15138, A0A371HFF4), GAUT15 (CR513_14890, A0A371HG19), GAUT11 (CR513_06452, A0A371I2F2), GAUT10 (CR513_03548, A0A371I9L0), GAUT8 (CR513_02422, A0A371ICK2)
